RNA biosynthesis > RNA polymerase II-dependent transcription > transcription initiation > TFIIh basal transcription factor complex > core module > component TFB1
Lactuca sativa, MapMan bin assignment (PLAZA 5.0)

Identifier: 15.3.3.5.1.4
Parent bin: RNA biosynthesis > RNA polymerase II-dependent transcription > transcription initiation > TFIIh basal transcription factor complex > core module

Genes assigned to this bin (3):
- Lsat_1_v5_gn_9_33460
- Lsat_1_v5_gn_1_66020
- Lsat_1_v5_gn_2_75840
